Organism: Glycine max
Source: MapMan bin assignment (PLAZA 5.0)

Genes assigned to this bin (7):
- LOC100786628 (phospholipase A1 PLIP2, chloroplastic)
- LOC100780077 (phospholipase A1 PLIP1, chloroplastic)
- LOC100796262 (phospholipase A1 PLIP1, chloroplastic)
- LOC100788786 (phospholipase A1 PLIP2, chloroplastic)
- LOC100807834 (alpha/beta-hydrolases superfamily protein)
- LOC100790575 (phospholipase A1 PLIP1, chloroplastic)
- LOC100817848 (phospholipase A1 PLIP2, chloroplastic-like)

MapMan bin: Lipid metabolism > lipid degradation > phospholipase activities > phospholipase A1 activities > phosphatidylglycerol lipase (PLIP1)
Identifier: 5.7.2.1.3
Parent bin: Lipid metabolism > lipid degradation > phospholipase activities > phospholipase A1 activities
